# beta-Lactam resistance - Mangrovibacter phragmitis
KEGG pathway mphg01501
Organism: Mangrovibacter phragmitis (Prokaryotes > Bacteria > Enterobacteria > Mangrovibacter)
Genes are placed on KEGG's reference pathway by orthology. The organism may not use every step.
Class: Human Diseases > Drug resistance: antimicrobial

Interactions and regulation (reference wiring, genes placed by orthology):
Key: -> activation, -| inhibition, => induced expression, =| repressed expression, --- binding, -+- dissociation, ..> indirect effect, -/- lost interaction, ... state change.
MPHASIOC01_000612 [ompF] -> beta-Lactam antibiotics
beta-Lactam antibiotics -| mrcA; mrdA; ftsI/MPHASIOC01_004521 [ftsI]; the complex of acrB group (acrB, MPHASIOC01_002115 [acrB], MPHASIOC01_003266 [acrB], MPHASIOC01_004049 [adeB]) + MPHASIOC01_003267 [acrA]/MPHASIOC01_004127 [acrA] + tolC group (tolC, MPHASIOC01_002568 [oprM], MPHASIOC01_003265 [oprM], MPHASIOC01_004298 [oprM])
beta-Lactam antibiotics -> ampG; oppA group (oppA, oppB, oppC, oppF, MPHASIOC01_000975 [oppA], MPHASIOC01_001348 [oppA], MPHASIOC01_001410 [oppD]) (indirect effect)
oppA group -> nagZ (indirect effect)
ampG -> nagZ (indirect effect)
ompC -> beta-Lactam antibiotics
MPHASIOC01_004047 [adeS] -> MPHASIOC01_004049 [adeB] (indirect effect)
MPHASIOC01_004048 [adeR] -> MPHASIOC01_004049 [adeB] (indirect effect)

Genes:
MPHASIOC01_000612: porin [K09476]
ompC (MPHASIOC01_002113): (GenBank) porin OmpC [K09475]
ompC (MPHASIOC01_002579): (GenBank) porin OmpC [K09475]
ampG (MPHASIOC01_004177): (GenBank) muropeptide MFS transporter AmpG [K08218]
nagZ (MPHASIOC01_000854): (GenBank) beta-N-acetylhexosaminidase [K01207; EC 3.2.1.52]
MPHASIOC01_000975: ABC transporter substrate-binding protein [K15580]
MPHASIOC01_001348: ABC transporter substrate-binding protein [K15580]
oppA (MPHASIOC01_001413): (GenBank) oligopeptide ABC transporter substrate-binding protein OppA [K15580]
oppB (MPHASIOC01_001412): (GenBank) oligopeptide ABC transporter permease OppB [K15581]
oppC (MPHASIOC01_001411): (GenBank) oligopeptide ABC transporter permease OppC [K15582]
MPHASIOC01_001410: ABC transporter ATP-binding protein [K15583]
oppF (MPHASIOC01_001409): (GenBank) murein tripeptide/oligopeptide ABC transporter ATP binding protein OppF [K10823]
MPHASIOC01_003267: efflux RND transporter periplasmic adaptor subunit [K03585]
MPHASIOC01_004127: efflux RND transporter periplasmic adaptor subunit [K03585]
MPHASIOC01_002115: efflux RND transporter permease subunit [K18138]
MPHASIOC01_003266: efflux RND transporter permease subunit [K18138]
acrB (MPHASIOC01_004128): (GenBank) multidrug efflux RND transporter permease subunit AcrB [K18138]
MPHASIOC01_002568: efflux transporter outer membrane subunit [K18139]
MPHASIOC01_003265: efflux transporter outer membrane subunit [K18139]
MPHASIOC01_004298: efflux transporter outer membrane subunit [K18139]
MPHASIOC01_004047: ATP-binding protein [K18143; EC 2.7.13.3]
MPHASIOC01_004048: response regulator [K18144]
MPHASIOC01_004049: multidrug efflux RND transporter permease subunit [K18146]
tolC (MPHASIOC01_003511): (GenBank) outer membrane channel protein TolC [K12340]
mrcA (MPHASIOC01_003842): (GenBank) peptidoglycan glycosyltransferase/peptidoglycan DD-transpeptidase MrcA [K05366; EC 2.4.99.28, 3.4.16.4]
mrdA (MPHASIOC01_003459): (GenBank) penicillin-binding protein 2 [K05515; EC 3.4.16.4]
mrdA (MPHASIOC01_003943): (GenBank) peptidoglycan DD-transpeptidase MrdA [K05515; EC 3.4.16.4]
ftsI (MPHASIOC01_001499): (GenBank) peptidoglycan glycosyltransferase FtsI [K03587; EC 3.4.16.4]
MPHASIOC01_004521: peptidoglycan glycosyltransferase FtsI [K03587; EC 3.4.16.4]
